# One carbon pool by folate - Candidatus Njordibacter sp. Uisw_002
KEGG pathway njo00670
Organism: Candidatus Njordibacter sp. Uisw_002 (Prokaryotes > Bacteria > other Gammaproteobacteria > Njordibacter)
Derived from the reference map by orthology, which does not show that the pathway is active here.
Only part of this genome's gene assignments is listed here.
Class: Metabolism > Metabolism of cofactors and vitamins

## C1-unit interconversion, prokaryotes (module M00140, complete in this genome)
Step 1: Tetrahydrofolate <=> 5,10-Methylenetetrahydrofolate. 5,10-Methylenetetrahydrofolate + Glycine + H2O <=> Tetrahydrofolate + L-Serine (R00945, EC 2.1.2.1). Catalysed by glycine hydroxymethyltransferase: glyA (ABXT42_06565).
Step 2: 5,10-Methylenetetrahydrofolate <=> 5,10-Methenyltetrahydrofolate. 5,10-Methylenetetrahydrofolate + NADP+ <=> 5,10-Methenyltetrahydrofolate + NADPH (R01220, EC 1.5.1.5). Catalysed by methylenetetrahydrofolate dehydrogenase (NADP+) / methenyltetrahydrofolate cyclohydrolase: folD (ABXT42_06555).
Step 3: 5,10-Methenyltetrahydrofolate <=> 10-Formyltetrahydrofolate. 5,10-Methenyltetrahydrofolate + H2O <=> 10-Formyltetrahydrofolate + H+ (R01655, EC 3.5.4.9). Catalysed by methylenetetrahydrofolate dehydrogenase (NADP+) / methenyltetrahydrofolate cyclohydrolase: folD.
Step 4: 10-Formyltetrahydrofolate <=> Tetrahydrofolate. Tetrahydrofolate + Formate + ATP <=> ADP + Orthophosphate + 10-Formyltetrahydrofolate (R00943, EC 6.3.4.3). Catalysed by formate--tetrahydrofolate ligase: ABXT42_07755.

## Betaine biosynthesis, choline => betaine (module M00555, complete in this genome)
Step 1: Choline => Betaine aldehyde. Choline + Acceptor <=> Betaine aldehyde + Reduced acceptor (R01025, EC 1.1.99.1). Catalysed by choline dehydrogenase: ABXT42_06645, betA (ABXT42_09330).
Step 2: Betaine aldehyde => Betaine. Betaine aldehyde + NAD+ + H2O <=> Betaine + NADH + 2 H+ (R02565, EC 1.2.1.8). Catalysed by betaine-aldehyde dehydrogenase: betB (ABXT42_09335). Alternatively: Betaine aldehyde + NADP+ + H2O <=> Betaine + NADPH + 2 H+ (R02566, EC 1.2.1.8). Catalysed by betaine-aldehyde dehydrogenase: betB.

## Methionine degradation (module M00035, partly present)
Step 1: L-Methionine => S-Adenosyl-L-methionine. Orthophosphate + Diphosphate + S-Adenosyl-L-methionine <=> ATP + L-Methionine + H2O (R00177, EC 2.5.1.6). Catalysed by S-adenosylmethionine synthetase: metK (ABXT42_01390).
Step 2: S-Adenosyl-L-methionine => S-Adenosyl-L-homocysteine. Reaction R04858.
Step 3: S-Adenosyl-L-homocysteine => L-Homocysteine. S-Adenosyl-L-homocysteine + H2O <=> Adenosine + L-Homocysteine (R00192, EC 3.13.2.1). Catalysed by adenosylhomocysteinase: ahcY (ABXT42_08325).
Step 4: L-Serine + L-Homocysteine => L-Cystathionine. Reaction R01290.

## Further reactions
* N,N-Dimethylglycine => Sarcosine. N,N-Dimethylglycine + Tetrahydrofolate + Electron-transferring flavoprotein <=> Sarcosine + 5,10-Methylenetetrahydrofolate + Reduced electron-transferring flavoprotein (R01565, EC 1.5.8.4). Catalysed by dimethylglycine dehydrogenase: ABXT42_05340, ABXT42_08200, ABXT42_09225.
* 5-Methyltetrahydrofolate <=> Tetrahydrofolate. 5-Methyltetrahydrofolate + L-Homocysteine <=> Tetrahydrofolate + L-Methionine (R00946, EC 2.1.1.13). Catalysed by 5-methyltetrahydrofolate--homocysteine methyltransferase: ABXT42_06530, bmt (ABXT42_07790).
* Tetrahydrofolate <=> 5,10-Methylenetetrahydrofolate. [Protein]-S8-aminomethyldihydrolipoyllysine + Tetrahydrofolate <=> Dihydrolipoylprotein + 5,10-Methylenetetrahydrofolate + Ammonia (R04125, EC 2.1.2.10). Catalysed by glycine cleavage system T protein (aminomethyltransferase): gcvT (ABXT42_03485).
* 5,10-Methylenetetrahydrofolate <=> Dihydrofolate. dUMP + 5,10-Methylenetetrahydrofolate <=> Dihydrofolate + dTMP (R02101, EC 2.1.1.45). Catalysed by thymidylate synthase: ABXT42_10465.
* Dihydrofolate <=> Tetrahydrofolate. Tetrahydrofolate + NAD+ <=> Dihydrofolate + NADH + H+ (R00936, EC 1.5.1.3). Catalysed by dihydrofolate reductase: ABXT42_10460.
* Dihydrofolate <=> Tetrahydrofolate. Tetrahydrofolate + NADP+ <=> Dihydrofolate + NADPH + H+ (R00939, EC 1.5.1.3). Catalysed by dihydrofolate reductase: ABXT42_10460.
* 5,10-Methylenetetrahydrofolate => 5-Methyltetrahydrofolate. 5-Methyltetrahydrofolate + NAD+ <=> 5,10-Methylenetetrahydrofolate + NADH + H+ (R07168, EC 1.5.1.54). Catalysed by methylenetetrahydrofolate reductase (NADH): ABXT42_06535, ABXT42_09765.
* 5,10-Methenyltetrahydrofolate => Folinic acid. Folinic acid <=> 5,10-Methenyltetrahydrofolate + H2O (R02300, EC 2.1.2.10). Catalysed by glycine cleavage system T protein (aminomethyltransferase): gcvT.
* Folinic acid => 5,10-Methenyltetrahydrofolate. ATP + Folinic acid + H+ <=> ADP + Orthophosphate + 5,10-Methenyltetrahydrofolate (R02301, EC 6.3.3.2). Catalysed by 5-formyltetrahydrofolate cyclo-ligase: ABXT42_04935.
* 5,10-Methenyltetrahydrofolate => Tetrahydrofolate. 5'-Phosphoribosylglycinamide + 5,10-Methenyltetrahydrofolate + H2O <=> 5'-Phosphoribosyl-N-formylglycinamide + Tetrahydrofolate (R04326, EC 2.1.2.2). Catalysed by phosphoribosylglycinamide formyltransferase 1: purN (ABXT42_06735).
* 10-Formyltetrahydrofolate <=> Tetrahydrofolate. 10-Formyltetrahydrofolate + 5'-Phosphoribosylglycinamide <=> Tetrahydrofolate + 5'-Phosphoribosyl-N-formylglycinamide (R04325, EC 2.1.2.2). Catalysed by phosphoribosylglycinamide formyltransferase 1: purN.
* 10-Formyltetrahydrofolate <=> Tetrahydrofolate. 10-Formyltetrahydrofolate + 1-(5'-Phosphoribosyl)-5-amino-4-imidazolecarboxamide <=> Tetrahydrofolate + 1-(5'-Phosphoribosyl)-5-formamido-4-imidazolecarboxamide (R04560, EC 2.1.2.3). Catalysed by phosphoribosylaminoimidazolecarboxamide formyltransferase / IMP cyclohydrolase: purH (ABXT42_08835).
* Folate => Tetrahydrofolate. Tetrahydrofolate + 2 NAD+ <=> Folate + 2 NADH + 2 H+ (R00937, EC 1.5.1.3). Catalysed by dihydrofolate reductase: ABXT42_10460.
* Folate => Tetrahydrofolate. Tetrahydrofolate + 2 NADP+ <=> Folate + 2 NADPH + 2 H+ (R00940, EC 1.5.1.3). Catalysed by dihydrofolate reductase: ABXT42_10460.
* Folate <=> Dihydrofolate. Dihydrofolate + NAD+ <=> Folate + NADH + H+ (R02235, EC 1.5.1.3). Catalysed by dihydrofolate reductase: ABXT42_10460.
* Folate <=> Dihydrofolate. Dihydrofolate + NADP+ <=> Folate + NADPH + H+ (R02236, EC 1.5.1.3). Catalysed by dihydrofolate reductase: ABXT42_10460.

## Other genes on the map
* gcvP (ABXT42_03470): (GenBank) aminomethyl-transferring glycine dehydrogenase [K00281; EC 1.4.4.2]
* lpdA (ABXT42_03700): (GenBank) dihydrolipoyl dehydrogenase [K00382; EC 1.8.1.4]
* lpdA (ABXT42_06780): (GenBank) dihydrolipoyl dehydrogenase [K00382; EC 1.8.1.4]
* gcvH (ABXT42_03475): glycine cleavage system H protein [K02437]
* gcvH (ABXT42_10510): glycine cleavage system H protein [K02437]

## Modules complete in this genome
* C1-unit interconversion, prokaryotes (M00140)
* Betaine biosynthesis, choline => betaine (M00555)
* Glycine cleavage system (M00621)
